Gene set: KEGG_VESICLE-ASSOCIATED_MEMBRANE_PROTEIN_7
Species: Populus trichocarpa
Database: PlantGSEA
Description: vesicle-associated membrane protein 7

Genes (4):
- Potri.001G219200
- Potri.006G256200
- Potri.009G018900
- Potri.018G025800
